Base excision repair - Eumetopias jubatus (Steller sea lion)
KEGG pathway eju03410
Organism: Eumetopias jubatus (Steller sea lion) (Eukaryotes > Animals > Mammals > Carnivora)
The steps and any description are KEGG's general ones. This genome's genes are matched to them by orthology.
Class: Genetic Information Processing > Replication and repair

Base excision repair (BER) is the predominant DNA damage repair pathway for the processing of small base lesions, derived from oxidation and alkylation damages. BER is normally defined as DNA repair initiated by lesion-specific DNA glycosylases and completed by either of the two sub-pathways: short-patch BER where only one nucleotide is replaced and long-patch BER where 2-13 nucleotides are replaced. Each sub-pathway of BER relies on the formation of protein complexes that assemble at the site of the DNA lesion and facilitate repair in a coordinated fashion. This process of complex formation appears to provide an increase in specificity and efficiency to the BER pathway, thereby facilitating the maintenance of genome integrity by preventing the accumulation of highly toxic repair intermediates.

## Genes
  POLE (114202373): DNA polymerase epsilon catalytic subunit A [K02324; EC 2.7.7.7]
  POLE2 (114206326): DNA polymerase epsilon subunit 2 [K02325; EC 2.7.7.7]
  POLE3 (114212881): DNA polymerase epsilon subunit 3 [K02326; EC 2.7.7.7]
  POLD1 (114199541): DNA polymerase delta catalytic subunit [K02327; EC 2.7.7.7]
  POLD2 (114202284): DNA polymerase delta subunit 2 [K02328]
  POLB (114224843): DNA polymerase beta isoform X1 [K02330; EC 2.7.7.7, 4.2.99.-]
  POLG (114223250): DNA polymerase subunit gamma-1 [K02332; EC 2.7.7.7]
  POLG2 (114196738): DNA polymerase gamma 2 [K02333]
  POLD3 (114218812): DNA polymerase delta subunit 3 [K03504]
  POLD4 (114220524): DNA polymerase delta subunit 4 [K03505]
  POLE4 (114218845): DNA polymerase epsilon subunit 4 isoform X1 [K03506; EC 2.7.7.7]
  POLL (114205414): DNA polymerase lambda isoform X1 [K03512; EC 2.7.7.7, 4.2.99.-]
  MUTYH (114204011): adenine DNA glycosylase-like [K03575; EC 3.2.2.31]
  114209691: uracil-DNA glycosylase-like [K03648; EC 3.2.2.27]
  UNG (114219211): uracil-DNA glycosylase [K03648; EC 3.2.2.27]
  MPG (114215508): DNA-3-methyladenine glycosylase isoform X1 [K03652; EC 3.2.2.21]
  OGG1 (114207711): N-glycosylase/DNA lyase isoform X1 [K03660; EC 3.2.2.-, 4.2.99.18]
  FEN1 (114220208): flap endonuclease 1 [K04799; EC 3.1.-.-]
  PCNA (114220817): proliferating cell nuclear antigen [K04802]
  PARG (114205416): poly(ADP-ribose) glycohydrolase isoform X1 [K07759; EC 3.2.1.143]
  PNKP (114199641): bifunctional polynucleotide phosphatase/kinase isoform X1 [K08073; EC 3.1.3.32, 2.7.1.78]
  NEIL1 (114206333): endonuclease 8-like 1 [K10567; EC 3.2.2.-, 4.2.99.18]
  NEIL2 (114217462): endonuclease 8-like 2 [K10568; EC 3.2.2.-, 4.2.99.18]
  NEIL3 (114206114): endonuclease 8-like 3 [K10569; EC 3.2.2.-, 4.2.99.18]
  LIG1 (114197090): DNA ligase 1 isoform X1 [K10747; EC 6.5.1.1, 6.5.1.6, 6.5.1.7]
  RFC1 (114226476): replication factor C subunit 1 [K10754]
  RFC4 (114206980): replication factor C subunit 2/4 [K10755]
  RFC2 (114214479): replication factor C subunit 2/4 [K10755]
  RFC3 (114211499): replication factor C subunit 3/5 [K10756]
  RFC5 (114219064): replication factor C subunit 3/5 [K10756]
  APEX1 (114221364): DNA-(apurinic or apyrimidinic site) lyase [K10771; EC 3.1.11.2]
  NTHL1 (114215482): endonuclease III-like protein 1 isoform X1 [K10773; EC 3.2.2.-, 4.2.99.18]
  LIG3 (114213840): DNA ligase 3 [K10776; EC 6.5.1.1]
  PARP4 (114210716): protein mono-ADP-ribosyltransferase PARP4 isoform X1 [K10798; EC 2.4.2.-]
  PARP2 (114221270): poly [ADP-ribose] polymerase 2 [K10798, K28005; EC 2.4.2.-, 2.4.2.30]
  PARP3 (114225113): protein mono-ADP-ribosyltransferase PARP3 [K10798; EC 2.4.2.-]
  SMUG1 (114225866): single-strand selective monofunctional uracil DNA glycosylase [K10800; EC 3.2.2.-]
  MBD4 (114207793): methyl-CpG-binding domain protein 4 [K10801; EC 3.2.2.-]
  XRCC1 (114197123): DNA-repair protein XRCC1 [K10803]
  TDP1 (114206717): tyrosyl-DNA phosphodiesterase 1 [K10862; EC 3.1.4.-]
  APTX (114218165): aprataxin isoform X1 [K10863; EC 3.6.1.70, 3.6.1.71, 3.6.1.72]
  ADPRS (114217220): ADP-ribose glycohydrolase ARH3 [K11687; EC 3.2.1.143]
  TDG (114222990): G/T mismatch-specific thymine DNA glycosylase [K20813; EC 3.2.2.29]
  PARP1 (114215519): poly [ADP-ribose] polymerase 1 [K24070; EC 2.4.2.30]
